EMBL GEMs Zunongwangia mangrovi DSM 24499: Inorganic Ion Transport and Metabolism
Organism: Zunongwangia mangrovi DSM 24499
24 reactions and 15 genes.
The model file names no subsystems; reactions are grouped by the subsystem or pathway that their identifiers have in BiGG, VMH, KEGG or MetaCyc, so a group may be only a fragment of its pathway.

- 2 Aerobactin + Reduced riboflavin → 2 Aerobactin minus Fe3 + 2 Fe2+ + 2 H+ + Riboflavin in the cytosol. Aerobactin reductase, no gene assigned.
- Aerobactin minus Fe3 [cytosol] + H+ [periplasm] → H+ [cytosol] + Aerobactin minus Fe3 [periplasm]. Aerobactin secretion (to periplasm), no gene assigned.
- Arsenate + 2 Reduced glutathione → Arsenite + Oxidized glutathione + H2O in the cytosol. Arsenate reductase (EC 1.20.4.1), encoded by WP_092544456.1.
- Calcium [cytosol] + Sodium [periplasm] ⇌ Sodium [cytosol] + Calcium [periplasm]. Calcium / sodium antiporter (1:1), encoded by WP_092541623.1.
- Cadmium [periplasm] → Cadmium [cytosol]. Cadmium (+2) transport in via permease (no H+), encoded by WP_092539906.1.
- H+ [cytosol] + 2 Chloride [periplasm] → 2 Chloride [cytosol] + H+ [periplasm]. Chloride transport out via proton antiport (2:1) (periplasm), encoded by WP_092540011.1.
- Co2+ [periplasm] → Co2+ [cytosol]. Cobalt transport in via permease (no H+), encoded by WP_092539906.1.
- Cu2+ [periplasm] → Cu2+ [cytosol]. Copper transport in via permease (no H+), encoded by WP_092539906.1.
- ATP [cytosol] + H2O [cytosol] + Fe2+ [periplasm] → ADP [cytosol] + Fe2+ [cytosol] + H+ [cytosol] + Phosphate [cytosol]. Iron (II) transport via ABC system (periplasm), encoded by WP_092540306.1.
- Fe2+ [periplasm] → Fe2+ [cytosol]. Iron (+2) transport in via permease (no H+), encoded by WP_092539906.1.
- ATP [cytosol] + H2O [cytosol] + Fe-enterobactin [periplasm] → ADP [cytosol] + Fe-enterobactin [cytosol] + H+ [cytosol] + Phosphate [cytosol]. Fe-enterobactin transport via ABC system (periplasm) (EC 3.6.3.34), no gene assigned.
- 2 Fe-enterobactin + Reduced riboflavin → 2 Enterochelin + 2 Fe2+ + 2 H+ + Riboflavin in the cytosol. Fe-enterobactin reduction (Fe(III)-unloading), no gene assigned.
- Enterochelin [periplasm] + H+ [periplasm] → H+ [cytosol] + Enterochelin [extracellular space]. Enterochelin transport (secretion periplasm), encoded by WP_092539757.1 or WP_092540274.1.
- ATP [cytosol] + H2O [cytosol] + Magnesium [periplasm] → ADP [cytosol] + H+ [cytosol] + Magnesium [cytosol] + Phosphate [cytosol]. Magnesium (Mg+2) ABC transporter (ubtake, periplasm) (EC 3.6.3.2), encoded by WP_092539553.1 or WP_092540173.1.
- Mn2+ [periplasm] → Mn2+ [cytosol]. Manganese transport in via permease (no H+), encoded by WP_092539906.1.
- Sodium [cytosol] + 2 H+ [periplasm] → 2 H+ [cytosol] + Sodium [periplasm]. Sodium proton antiporter (H:NA is 2) (periplasm), encoded by WP_092541139.1.
- Sodium [cytosol] + H+ [periplasm] → H+ [cytosol] + Sodium [periplasm]. Sodium transport out via proton antiport (cytoplasm to periplasm), encoded by WP_092539801.1 or WP_092542665.1.
- Ammonium [periplasm] ⇌ Ammonium [cytosol]. Ammonia reversible transport (periplasm), spontaneous (no gene).
- Nitrite [cytosol] + Nitrate [periplasm] → Nitrate [cytosol] + Nitrite [periplasm]. Nitrate transport in via nitrite antiport (periplasm), no gene assigned.
- H+ [periplasm] + Sulfate [periplasm] → H+ [cytosol] + Sulfate [cytosol]. Sulfate transport in via proton symport (periplasm to cytoplasm), no gene assigned.
- ATP [cytosol] + H2O [cytosol] + Thiosulfate [periplasm] → ADP [cytosol] + H+ [cytosol] + Phosphate [cytosol] + Thiosulfate [cytosol]. Thiosulfate transport via ABC system (periplasm) (EC 3.6.3.25), no gene assigned.
- Zinc [periplasm] → Zinc [cytosol]. Zinc transport in via permease (no H+), encoded by WP_092539906.1.
- H+ [periplasm] + Potassium [periplasm] → H+ [cytosol] + Potassium [cytosol]. Potassium transport in via proton symport (periplasm), encoded by WP_092543329.1 or (WP_092543327.1 and WP_092543329.1).
- Potassium [cytosol] + H+ [periplasm] → H+ [cytosol] + Potassium [periplasm]. Potassium transport out via proton antiport (periplasm), encoded by WP_092542248.1 or WP_092542665.1.